One subsystem of EMBL GEMs Planobispora rosea ATCC 53733, a genome-scale metabolic model of Planobispora rosea ATCC 53733: 6 reactions and 5 genes.
The model file names no subsystems; reactions are grouped by the subsystem or pathway that their identifiers have in BiGG, VMH, KEGG or MetaCyc, so a group may be only a fragment of its pathway.

reaction | equation | compartment | EC | gene rule | PMID
BMNMSHS | Mycothiol (reduced) + Bimane → 2 H+ + Bimane conjugated mycothiol (mtb) | cytosol | - | - | -
Cys-1D-myo-inositol 2-deoxy-D-glucopyranoside synthase | ATP + L-Cysteine + 1D-myo-inositol 2-deoxy-D-glucopyranoside → AMP + 2 H+ + Diphosphate + Cys-1D-myo-inositol 2-deoxy-D-glucopyranoside | cytosol | - | WP_068924042.1 | -
MYCTR | NADP+ + 2 Mycothiol (reduced) ⇌ H+ + NADPH + Mycothiol (oxidized - dimer) | cytosol | - | WP_084780578.1 | -
MYCTR2 | Oxidized glutathione + 2 Mycothiol (reduced) ⇌ 2 Reduced glutathione + Mycothiol (oxidized - dimer) | cytosol | - | WP_084780578.1 | -
Peroxidase (multiple substrates) | Hydrogen peroxide + Methanol → Formaldehyde + 2 H2O | cytosol | 1.11.1.7 | WP_068925335.1 | -
Aldehyde dehydrogenase  formaldehyde  NAD | Formaldehyde + H2O + NAD+ → Formate + 2 H+ + NADH | cytosol | 1.2.1.46 | WP_068920911.1 or WP_068923212.1 | -

Genes: WP_068920911.1, WP_068923212.1, WP_068924042.1, WP_084780578.1, WP_068925335.1

Subsystem: Redox Metabolism